Protoporphyrin-IX biosynthesis in Weizmannia acidilactici

Class: Porphyrin-containing compound metabolism. Proteins placed by automatic annotation (unreviewed entries).

Sub-pathway: 5-aminolevulinate from L-glutamyl-tRNA(Glu)
Step 1 of 2: glutamyl-tRNA reductase (EC 1.2.1.70). Genes: hemA (BpJC7_05030, A0A5J4JFH1)
  (S)-4-amino-5-oxopentanoate + tRNA(Glu) + NADP(+) = L-glutamyl-tRNA(Glu) + NADPH + H(+) [RHEA:12344]
Step 2 of 2: glutamate-1-semialdehyde 2,1-aminomutase (EC 5.4.3.8). Genes: hemL (BpJC7_04980, A0A5J4JF37), hemL1 (BpJC7_10000, A0A5J4JGW8)
  (S)-4-amino-5-oxopentanoate = 5-aminolevulinate [RHEA:14265]

Sub-pathway: coproporphyrinogen-III from 5-aminolevulinate
Step 1 of 4: porphobilinogen synthase (EC 4.2.1.24). Genes: hemB (BpJC7_04990, A0A5J4J2L3)
  2 5-aminolevulinate = porphobilinogen + 2 H2O + H(+) [RHEA:24064]
Step 3 of 4: uroporphyrinogen-III synthase (EC 4.2.1.75). Genes: hemD (BpJC7_05000, A0A5J4JFA3)
  hydroxymethylbilane = uroporphyrinogen III + H2O [RHEA:18965]
Step 4 of 4: uroporphyrinogen decarboxylase (EC 4.1.1.37). Genes: hemE (BpJC7_24490, A0A5J4J8D5)
  uroporphyrinogen III + 4 H(+) = coproporphyrinogen III + 4 CO2 [RHEA:19865]
